Organism: Pseudidiomarina tainanensis. Proteins placed by automatic annotation (unreviewed entries).

Sub-pathway: KDO(2)-lipid A from CMP-3-deoxy-D-manno-octulosonate and lipid IV(A)
Step 3 of 4: Kdo2-lipid IVA acyltransferase (EC 2.3.1.241). Genes: lpxL (SAMN04488070_0043, A0A1I6G2E3), lpxL (DET45_11321, A0A317Q3K5)
  an alpha-Kdo-(2->4)-alpha-Kdo-(2->6)-lipid IVA + a fatty acyl-[ACP] = an alpha-Kdo-(2->4)-alpha-Kdo-(2->6)-(acyl)-lipid IVA + holo-[ACP] [RHEA:69396]

Not placed at a step:
Other members. Genes: acpP (SAMN04488070_0591, A0A1I6GEW6), acpP (DET45_102203, A0A317QAT6)

Pathway: KDO(2)-lipid A biosynthesis (glycolipid biosynthesis) in Pseudidiomarina tainanensis.
